Organism: Streptomyces hainanensis. Proteins placed by automatic annotation (unreviewed entries).

Member: pyridoxal 5'-phosphate synthase (glutamine hydrolyzing) (EC 4.3.3.6). Genes: pdxS (E1283_14735, A0A4R4TGJ0)
  aldehydo-D-ribose 5-phosphate + D-glyceraldehyde 3-phosphate + L-glutamine = pyridoxal 5'-phosphate + L-glutamate + phosphate + 3 H2O + H(+) [RHEA:31507]
Member: pyridoxal 5'-phosphate synthase (glutamine hydrolyzing) (EC 4.3.3.6); glutaminase (EC 3.5.1.2). Genes: pdxT (E1283_14740, A0A4V2Y312)
  aldehydo-D-ribose 5-phosphate + D-glyceraldehyde 3-phosphate + L-glutamine = pyridoxal 5'-phosphate + L-glutamate + phosphate + 3 H2O + H(+) [RHEA:31507]
  L-glutamine + H2O = L-glutamate + NH4(+) [RHEA:15889]

Pathway: pyridoxal 5'-phosphate biosynthesis (cofactor biosynthesis) in Streptomyces hainanensis.
